One subsystem of Gut microbiome atlas model msp_0441, a genome-scale metabolic model of unclassified Roseburia (metagenomic species pangenome msp_0441): 12 reactions.
The model file names no subsystems; reactions are grouped by the subsystem or pathway that their identifiers have in BiGG, VMH, KEGG or MetaCyc, so a group may be only a fragment of its pathway.

1. ATP:4-amino-5-hydroxymethyl-2-methylpyrimidine 5-phosphotransferase, EC 2.7.1.49
   ATP + Toxopyrimidine -> ADP + 4-Amino-5-phosphomethyl-2-methylpyrimidine  (cytosol)

2. ATP:4-amino-2-methyl-5-phosphomethylpyrimidine phosphotransferase, EC 2.7.4.7
   ATP + 4-Amino-5-phosphomethyl-2-methylpyrimidine <-> ADP + 4-Amino-2-methyl-5-diphosphomethylpyrimidine  (cytosol)

3. 2-Methyl-4-amino-5-hydroxymethylpyrimidine-diphosphate:4-methyl-5-, EC 2.5.1.3
   H+ + 4-Methyl-5--2-phosphoethyl-thiazole + 4-Amino-2-methyl-5-diphosphomethylpyrimidine <-> PPi + Thiamine phosphate  (cytosol)

4. ATP:thiamin-phosphate phosphotransferase, EC 2.7.4.16
   ATP + Thiamine phosphate <-> ADP + TPP  (cytosol)

5. Thiamin diphosphate phosphohydrolase, EC 3.6.1.15
   H2O + TPP -> Phosphate + H+ + Thiamine phosphate  (cytosol)

6. thiamin phosphatase, extracellular, EC 3.1.3.-, 3.1.3.2
   H2O + Thiamine phosphate -> Phosphate + H+ + Thiamin  (cytosol)

7. ATP:thiamin pyrophosphotransferase, EC 2.7.6.2
   ATP + Thiamin -> AMP + TPP  (cytosol)

8. ATP:thiamin pyrophosphotransferase, EC 2.7.4.15, 2.7.6.2
   ATP + TPP <-> ADP + Thiamin triphosphate  (cytosol)

9. ATP:4-methyl-5-(2-hydroxyethyl)-thiazole 2-phosphotransferase, EC 2.7.1.50
   ATP + 4-Methyl-5--2-hydroxyethyl-thiazole -> ADP + 4-Methyl-5--2-phosphoethyl-thiazole  (cytosol)

10. 1-Deoxy-D-xylulose-5-phosphate pyruvate-lyase (carboxylating), EC 2.2.1.7
   Pyruvate + H+ + Glyceraldehyde3-phosphate -> CO2 + 1-deoxy-D-xylulose5-phosphate  (cytosol)

11. L-cysteine:[ThiI] sulfurtransferase, EC 2.8.1.7
   L-Cysteine + C15811 <-> L-Alanine + C15812  (cytosol)

12. glycine oxidase, EC 1.4.3.19
   Glycine -> 3 H+ + Iminoglycine  (cytosol)

Subsystem: Thiamine metabolism